MapMan bin: Protein biosynthesis > translation initiation > Pre-Initiation Complex (PIC) module > eIF2 Met-tRNA binding factor activity > eIF2-GDP recycling complex (eIF2B) > component eIF2B-delta
Species: Tripterygium wilfordii
Database: MapMan bin assignment (PLAZA 5.0)
Identifier: 17.4.1.2.3.4
Parent bin: Protein biosynthesis > translation initiation > Pre-Initiation Complex (PIC) module > eIF2 Met-tRNA binding factor activity > eIF2-GDP recycling complex (eIF2B)

Genes assigned to this bin (4):
- TWI81G0305
- TWI77G0650
- TWI74G0601
- TWI15G1079
